A KEGG organism pathway
Organism: Chitinibacter mangrovi (Prokaryotes > Bacteria > Betaproteobacteria > Chitinibacter)
Genes are placed on KEGG's reference pathway by orthology. The organism may not use every step.
Only part of this genome's gene assignments is listed here.

Interactions and regulation (reference wiring, genes placed by orthology):
Orthophosphate is linked to phoR (relation type not given).
phoR activates phoB by phosphorylation.
Magnesium cation is linked to ABHF33_07495 [phoQ] (relation type not given).
Polymyxin B is linked to ABHF33_07495 [phoQ] (relation type not given).
creC activates creB by phosphorylation.
ABHF33_08085 [qseB] induces expression of ABHF33_01845 [fliC].
kdpE induces expression of kdpA and kdpC.
Nitrogen is linked to glnL (relation type not given).
glnL activates ntrC by phosphorylation.
ntrC induces expression of glnA.

Genes:
ccoN (ABHF33_14825): cytochrome c oxidase cbb3-type subunit I [K00404; EC 7.1.1.9]
ccoO (ABHF33_14820): cytochrome c oxidase cbb3-type subunit II [K00405]
ccoP (ABHF33_14810): cytochrome c oxidase cbb3-type subunit III [K00406]
petA (ABHF33_14595): ubiquinol-cytochrome c reductase iron-sulfur subunit [K00411; EC 7.1.1.8]
ABHF33_14590: cytochrome bc complex cytochrome b subunit [K00412]
ABHF33_00585: cytochrome d ubiquinol oxidase subunit II [K00426; EC 7.1.1.7]
ABHF33_15615: [protein-PII] uridylyltransferase [K00990; EC 2.7.7.59]
kdpA (ABHF33_11030): potassium-transporting ATPase potassium-binding subunit [K01546]
kdpC (ABHF33_11020): potassium-transporting ATPase KdpC subunit [K01548]
glnA (ABHF33_00275): glutamine synthetase [K01915; EC 6.3.1.2]
pstS (ABHF33_04105): phosphate transport system substrate-binding protein [K02040]
dnaA (ABHF33_10185): chromosomal replication initiator protein [K02313]
flgM (ABHF33_03020): negative regulator of flagellin synthesis FlgM [K02398]
ABHF33_01845: flagellin [K02406]
pilG (ABHF33_06845): twitching motility two-component system response regulator PilG [K02657]
ABHF33_10435: sigma-54 dependent transcriptional regulator [K02667]
ABHF33_02335: methyl-accepting chemotaxis protein [K03406]
ABHF33_02415: chemotaxis protein CheA [K03407; EC 2.7.13.3]
msrP (ABHF33_13600): methionine sulfoxide reductase catalytic subunit [K07147; EC 1.8.-.-]
phoR (ABHF33_10715): two-component system, OmpR family, phosphate regulon sensor histidine kinase PhoR [K07636; EC 2.7.13.3]
ABHF33_07495: ATP-binding protein [K07637; EC 2.7.13.3]
creC (ABHF33_06620): two-component system, OmpR family, sensor histidine kinase CreC [K07641; EC 2.7.13.3]
phoB (ABHF33_10720): two-component system, OmpR family, phosphate regulon response regulator PhoB [K07657]
rstA (ABHF33_10255): two-component system, OmpR family, response regulator RstA [K07661]
creB (ABHF33_06625): two-component system, OmpR family, catabolic regulation response regulator CreB [K07663]
ABHF33_08085: response regulator [K07666]
kdpE (ABHF33_11010): two-component system, OmpR family, KDP operon response regulator KdpE [K07667]
narL (ABHF33_15580): two-component system, NarL family, nitrate/nitrite response regulator NarL [K07684]
glnL (ABHF33_00330): two-component system, NtrC family, nitrogen regulation sensor histidine kinase GlnL [K07708; EC 2.7.13.3]
ntrC (ABHF33_00335): two-component system, NtrC family, nitrogen regulation response regulator GlnG [K07712]
ABHF33_12260: OFA family MFS transporter [K08177]

The pathway described above: Two-component system - Chitinibacter mangrovi
KEGG pathway cmav02020
Class: Environmental Information Processing > Signal transduction

Two-component signal transduction systems enable bacteria to sense, respond, and adapt to changes in their environment or in their intracellular state. Each two-component system consists of a sensor protein-histidine kinase (HK) and a response regulator (RR). In the prototypical two-component pathway, the sensor HK phosphorylates its own conserved His residue in response to a signal(s) in the environment. Subsequently, the phosphoryl group of HK is transferred onto a specific Asp residue on the RR. The activated RR can then effect changes in cellular physiology, often by regulating gene expression. Two-component pathways thus often enable cells to sense and respond to stimuli by inducing changes in transcription.
